Coenzymes and prosthetic groups in Thalassospira australica NP3b2
Subsystem of EMBL GEMs Thalassospira australica NP3b2, a genome-scale metabolic model of Thalassospira australica NP3b2. It holds 4 reactions and 2 genes.
The model file names no subsystems; reactions are grouped by the subsystem or pathway that their identifiers have in BiGG, VMH, KEGG or MetaCyc, so a group may be only a fragment of its pathway.

1. 4 amino 5 hydroxymethyl 2 methylpyrimidine synthetase
   5-amino-1-(5-phospho-D-ribosyl)imidazole + H2O → 4-Amino-5-hydroxymethyl-2-methylpyrimidine + Glycolaldehyde + 0.5 O2 + Phosphate  (cytosol)

2. Uroporphyrinogen methyltransferase, EC 2.1.1.107
   2 S-Adenosyl-L-methionine + Uroporphyrinogen III → 2 S-Adenosyl-L-homocysteine + 2 H+ + Dihydrosirohydrochlorin  (cytosol)
   Genes: WP_033070192.1

3. Sirohydrochlorin dehydrogenase  NAD, EC 1.3.1.76
   NAD+ + Dihydrosirohydrochlorin → H+ + NADH + Sirohydrochlorin  (cytosol)

4. Sirohydrochlorin ferrochetalase, EC 4.99.1.4
   Fe2+ + Sirohydrochlorin → 2 H+ + Siroheme  (cytosol)
   Genes: WP_033070211.1